D-galactose detoxification in Ectocarpus subulatus
Subsystem of phaeogem Ectocarpus subulatus, a genome-scale metabolic model of Ectocarpus subulatus. It holds 3 reactions and 26 genes.

reaction | equation | compartment | EC | gene rule | PMID
galactokinase | α-D-galactopyranose + ATP <=> H+ + α-D-galactose 1-phosphate + ADP | cytosol | - | (EsuBft560_25) or (EsuBft438_6) or (EsuBft92_32) or (EsuBft824_7) or (EsuBft2768_2) or (EsuBft1256_3) or (EsuBft1350_5) or (EsuBft594_6) or (EsuBft38_8) or (EsuBft560_25 and EsuBft1256_5 and EsuBft142_8 and EsuBft438_6 and EsuBft824_7 and EsuBft1256_3 and EsuBft1582_2) or (EsuBft1350_5 and EsuBft845_2 and EsuBft2310_3) or (EsuBft845_2) | -
UTP:alpha-D-hexose-1-phosphate uridylyltransferase | H+ + α-D-galactose 1-phosphate + UTP <=> UDP-α-D-galactose + diphosphate | cytosol | - | (EsuBft1578_6) or (EsuBft59_15) or (EsuBft270_10) or (EsuBft92_32) or (EsuBft866_6) or (EsuBft270_11) | -
UDPglucose 4-epimerase | UDP-α-D-glucose <=> UDP-α-D-galactose | cytosol | - | (EsuBft715_10) or (EsuBft1578_7) or (EsuBft598_12 and EsuBft598_11) or (EsuBft715_12) or (EsuBft4698_2) or (EsuBft715_11) | -